Organism: Leptotrichia shahii. Proteins placed by automatic annotation (unreviewed entries).

Sub-pathway: spermidine from putrescine
Step 1 of 1: spermidine synthase (EC 2.5.1.16). Genes: speE (JCM16776_1513, A0A510JPI9)
  S-adenosyl 3-(methylsulfanyl)propylamine + putrescine = S-methyl-5'-thioadenosine + spermidine + H(+) [RHEA:12721]

Pathway: spermidine biosynthesis (amine and polyamine biosynthesis) in Leptotrichia shahii.
